Urate degradation in Rhizobium favelukesii

Class: Purine metabolism. Proteins placed by automatic annotation (unreviewed entries).

Sub-pathway: (S)-allantoin from urate
Step 3 of 3: 2-oxo-4-hydroxy-4-carboxy-5-ureidoimidazoline decarboxylase (EC 4.1.1.97). Genes: LPU83_3045 (W6RWP3)
  5-hydroxy-2-oxo-4-ureido-2,5-dihydro-1H-imidazole-5-carboxylate + H(+) = (S)-allantoin + CO2 [RHEA:26301]
